One subsystem of EMBL GEMs Thiohalomonas denitrificans HLD2, a genome-scale metabolic model of Thiohalomonas denitrificans HLD2: 3 reactions and 2 genes.
The model file names no subsystems; reactions are grouped by the subsystem or pathway that their identifiers have in BiGG, VMH, KEGG or MetaCyc, so a group may be only a fragment of its pathway.

- DCMP + H+ + H2O ⇌ DUMP + Ammonium in the cytosol. DCMP deaminase (EC 3.5.4.12), no gene assigned.
- CTP + H+ + H2O → Ammonium + UTP in the cytosol. DCTP deaminase (EC 3.5.4.13), encoded by WP_092997248.1.
- H2O + UTP → H+ + Phosphate + UDP in the cytosol. Nucleoside-triphosphatase (UTP) (EC 3.6.1.5), encoded by WP_092992905.1.

Genes: WP_092997248.1, WP_092992905.1

Subsystem: Pyrimidine metabolism